Pathway: Carotenoid biosynthesis - Mycolicibacterium grossiae
KEGG pathway mgro00906
Organism: Mycolicibacterium grossiae (Prokaryotes > Bacteria > Actinomycetota > Mycolicibacterium)
Projected from a reference pathway through KEGG orthologs, so not all of it need apply to this organism.
Class: Metabolism > Metabolism of terpenoids and polyketides

Lycopene biosynthesis, geranylgeranyl-PP => lycopene (module M00097, complete in this genome)
Step 1: Geranylgeranyl diphosphate => Prephytoene diphosphate. 2 Geranylgeranyl diphosphate <=> Diphosphate + Prephytoene diphosphate (R02065, EC 2.5.1.32). Catalysed by 15-cis-phytoene synthase: FZ046_15710.
Step 2: Prephytoene diphosphate => 15-cis-Phytoene. Prephytoene diphosphate <=> Diphosphate + 15-cis-Phytoene (R04218, EC 2.5.1.32). Catalysed by 15-cis-phytoene synthase: FZ046_15710.
Step 3: 15-cis-Phytoene => 15,9'-dicis-Phytofluene. Reaction R09653. No gene is listed for this step.
Step 4: 15,9'-dicis-Phytofluene => 9,15,9'-tricis-zeta-Carotene. Reaction R09654. No gene is listed for this step.
Step 5: 9,15,9'-tricis-zeta-Carotene => 9,9'-dicis-zeta-Carotene. Reaction R09655. No gene is listed for this step.
Step 6: 9,9'-dicis-zeta-Carotene => 7,9,9'-tricis-Neurosporene. Reaction R09656. No gene is listed for this step.
Step 7: 7,9,9'-tricis-Neurosporene => 7,9,7',9'-tetracis-Lycopene. Reaction R09658. No gene is listed for this step.
Step 8: 7,9,7',9'-tetracis-Lycopene => Lycopene. Reaction R07512. No gene is listed for this step.
Step 9: From the product of step 2: 15-cis-Phytoene => all-trans-Phytofluene. 15-cis-Phytoene + Acceptor <=> all-trans-Phytofluene + Reduced acceptor (R09692, EC 1.3.99.28, 1.3.99.29, 1.3.99.31). Catalysed by phytoene desaturase: crtI (FZ046_15715).
Step 10: all-trans-Phytofluene => all-trans-zeta-Carotene. all-trans-Phytofluene + Acceptor <=> all-trans-zeta-Carotene + Reduced acceptor (R04787, EC 1.3.99.28, 1.3.99.29, 1.3.99.31). Catalysed by phytoene desaturase: crtI.
Step 11: all-trans-zeta-Carotene => all-trans-Neurosporene. all-trans-zeta-Carotene + Reduced acceptor + Oxygen <=> all-trans-Neurosporene + 2 H2O + Acceptor (R04798, EC 1.3.99.26, 1.3.99.28, 1.3.99.31). Catalysed by phytoene desaturase: crtI.
Step 12: all-trans-Neurosporene => Lycopene. all-trans-Neurosporene + Reduced acceptor + Oxygen <=> Lycopene + Acceptor + 2 H2O (R04800, EC 1.3.99.26, 1.3.99.31). Catalysed by phytoene desaturase: crtI.

Zeaxanthin biosynthesis, lycopene => beta-carotene => zeaxanthin (module M01045, partly present)
Step 1: Lycopene <=> gamma-Carotene (R05341, EC 5.5.1.19). Catalysed by lycopene beta-cyclase: FZ046_06885.
Step 2: gamma-Carotene <=> beta-Carotene (R03824, EC 5.5.1.19). Catalysed by lycopene beta-cyclase: FZ046_06885.
Step 3: beta-Carotene => beta-Cryptoxanthin. Reaction R07558. No gene is listed for this step.
Step 4: beta-Cryptoxanthin => Zeaxanthin. Reaction R07559. No gene is listed for this step.

Further reactions
  delta-Carotene <=> alpha-Carotene (R06962, EC 5.5.1.19). Catalysed by lycopene beta-cyclase: FZ046_06885.
  Prephytoene diphosphate => 15-cis-Phytoene. Prephytoene diphosphate <=> all-trans-Phytoene + Diphosphate (R07270, EC 2.5.1.32). Catalysed by 15-cis-phytoene synthase: FZ046_15710.
  all-trans-Neurosporene <=> beta-Zeacarotene (R04801, EC 5.5.1.19). Catalysed by lycopene beta-cyclase: FZ046_06885.
  beta-Zeacarotene <=> 7,8-Dihydro-beta-carotene (R07856, EC 5.5.1.19). Catalysed by lycopene beta-cyclase: FZ046_06885.
  gamma-Carotene => Chlorobactene. gamma-Carotene + 2 Acceptor <=> Chlorobactene + 2 Reduced acceptor (R07541, EC 1.3.99.39). Catalysed by carotenoid phi-ring synthase / carotenoid chi-ring synthase: FZ046_15700, FZ046_20810.
  beta-Carotene => beta-Isorenieratene. beta-Carotene + 2 Acceptor <=> beta-Isorenieratene + 2 Reduced acceptor (R07857, EC 1.3.99.39). Catalysed by carotenoid phi-ring synthase / carotenoid chi-ring synthase: FZ046_15700, FZ046_20810.
  beta-Isorenieratene => Isorenieratene. beta-Isorenieratene + 2 Acceptor <=> Isorenieratene + 2 Reduced acceptor (R07858, EC 1.3.99.39). Catalysed by carotenoid phi-ring synthase / carotenoid chi-ring synthase: FZ046_15700, FZ046_20810.

Compounds on the reference map, across all species
Geranylgeranyl diphosphate; trans,trans-Farnesyl diphosphate; beta-Carotene; Prephytoene diphosphate; Presqualene diphosphate; all-trans-Phytoene; all-trans-Phytofluene; 15-cis-Phytoene; all-trans-zeta-Carotene; all-trans-Neurosporene; Lycopene; alpha-Carotene; beta-Zeacarotene; gamma-Carotene; Abscisate; Zeaxanthin; Antheraxanthin; Astaxanthin; Canthaxanthin; Capsanthin; Capsorubin; delta-Carotene; Zeinoxanthin; beta-Cryptoxanthin; Echinenone; Lutein; Neoxanthin; Neurosporaxanthin; Torulene; Violaxanthin; Strigol; Phaseic acid; 9'-cis-Neoxanthin; 9-cis-Violaxanthin; Xanthoxin; Xanthoxic acid; Abscisic aldehyde; Abscisic alcohol; 8'-Hydroxyabscisate; 9,9'-dicis-zeta-Carotene; 7,9,7',9'-tetracis-Lycopene; 1'-Hydroxy-gamma-carotene; 1'-Hydroxytorulene; 1'-Hydroxy-gamma-carotene glucoside; 1'-Hydroxy-gamma-carotene glucoside ester; 3,4-Dehydrolycopene; 3,4-Dehydrorhodopin; Anhydrorhodovibrin; Rhodovibrin; Hydroxyspirilloxanthin; Spirilloxanthin; 2-Ketospirilloxanthin; 2,2'-Diketospirilloxanthin; 3,4-Dihydroanhydrorhodovibrin; 3',4'-Dihydrorhodovibrin; 3,4,3',4'-Tetrahydrospirilloxanthin; Chloroxanthin; 3,4-Dihydrospheroidene; Demethylspheroidene; Spheroidene; Hydroxyspheroidene; Spheroidenone; Hydroxyspheroidenone; Chlorobactene; Hydroxychlorobactene; Hydroxychlorobactene glucoside; Hydroxychlorobactene glucoside ester; (2'S)-Deoxymyxol 2'-(2,4-di-O-methyl-alpha-L-fucoside); (3R,2'S)-Myxol 2'-(2,4-di-O-methyl-alpha-L-fucoside); (2'S)-Deoxymyxol 2'-alpha-L-fucoside; (3R,2'S)-Myxol 2'-alpha-L-fucoside; (3S,2'S)-4-Ketomyxol 2'-alpha-L-fucoside; Isorenieratene; 3'-Hydroxyechinenone; 3-Hydroxyechinenone; Phoenicoxanthin; Adonixanthin; Zeaxanthin diglucoside; Abscisic acid glucose ester; Dihydrophaseic acid; alpha-Cryptoxanthin; Thermocryptoxanthin; Thermozeaxanthin; Thermobiszeaxanthin; 4,4'-Diapophytoene; 4,4'-Diaponeurosporene; 4,4'-Diaponeurosporenic acid; Glucosyl-4,4'-diaponeurosporenoate; Staphyloxanthin; Rhodopinal; Rhodopinal glucoside; (2S,2'S)-Oscillol; (2S,2'S)-Oscillol 2,2'-di(alpha-L-fucoside); epsilon-Carotene; R.g.-Keto I; R.g.-Keto III; Thiothece-474; Okenone; Caloxanthin; Nostoxanthin; 7,8-Dihydro-beta-carotene; beta-Isorenieratene; Astaxanthin diester; Strigolactone ABC-rings; 5-Deoxystrigol; 7,9,9'-tricis-Neurosporene; 9,15,9'-tricis-zeta-Carotene; 15,9'-dicis-Phytofluene; 1-Hydroxy-1,2-dihydrolycopene; 4,4'-Diapolycopene; 4,4'-Diapolycopenedial; 4,4'-Diaponeurosporen-4-al; 4'-Apo-beta,psi-caroten-4'-al; 9-cis-beta-Carotene; 9-cis-10'-Apo-beta-carotenal; Carlactone; 4,4'-Diapolycopene-4,4'-dioate; Dihydroisopentenyldehydrorhodopin; Isopentenyldehydrorhodopin; Dihydrobisanhydrobacterioruberin; 1'-Hydroxy-1',2'-dihydro-beta,psi-caroten-4'-one; Bisanhydrobacterioruberin; Monoanhydrobacterioruberin; Bacterioruberin; Sorgomol; (11R)-Carlactonoic acid; (11R)-Methyl carlactonoate; (11R)-Hydroxymethyl carlactonoate

Modules complete in this genome
  Lycopene biosynthesis, geranylgeranyl-PP => lycopene (M00097)

Related pathways
  Terpenoid backbone biosynthesis
